Organism: Bombilactobacillus mellifer. Proteins placed by automatic annotation (unreviewed entries).

Sub-pathway: D-fructose 6-phosphate from D-ribulose 5-phosphate and formaldehyde
Step 1 of 2: 3-hexulose-6-phosphate synthase (EC 4.1.2.43). Genes: JG30_16060 (A0A0F4LQB6)
  D-ribulose 5-phosphate + formaldehyde = D-arabino-hex-3-ulose 6-phosphate [RHEA:25201]

Pathway: formaldehyde assimilation via RuMP pathway (one-carbon metabolism) in Bombilactobacillus mellifer.
